One subsystem of EMBL GEMs Pseudarthrobacter phenanthrenivorans Sphe3, a genome-scale metabolic model of Pseudarthrobacter phenanthrenivorans Sphe3: 45 reactions and 30 genes.
The model file names no subsystems; reactions are grouped by the subsystem or pathway that their identifiers have in BiGG, VMH, KEGG or MetaCyc, so a group may be only a fragment of its pathway.

reaction | equation | compartment | EC | gene rule | PMID
4 aminobutyrate reversible transport in via proton symport | 4-Aminobutanoate [extracellular space] + H+ [extracellular space] <=> 4-Aminobutanoate [cytosol] + H+ [cytosol] | several | - | WP_013599469.1 or WP_013602901.1 | -
Acetoacetate transport via proton symport | Acetoacetate [extracellular space] + H+ [extracellular space] <=> Acetoacetate [cytosol] + H+ [cytosol] | several | - | - | -
Acetaldehyde reversible transport | Acetaldehyde [extracellular space] <=> Acetaldehyde [cytosol] | several | - | none (spontaneous) | -
2 oxoglutarate reversible transport via symport | 2-Oxoglutarate [extracellular space] + H+ [extracellular space] <=> 2-Oxoglutarate [cytosol] + H+ [cytosol] | several | - | WP_013599764.1 | -
L alanine reversible transport via proton symport | L-Alanine [extracellular space] + H+ [extracellular space] <=> L-Alanine [cytosol] + H+ [cytosol] | several | - | WP_013600099.1 or WP_013602770.1 | -
Alanine-Sodium symporter | L-Alanine [extracellular space] + Sodium [extracellular space] => L-Alanine [cytosol] + Sodium [cytosol] | several | - | WP_013602770.1 | -
D arabinose reversible transport | D Arabinose [extracellular space] <=> D Arabinose [cytosol] | several | - | - | -
L arganine reversible transport via proton symport | L-Arginine [extracellular space] + H+ [extracellular space] => L-Arginine [cytosol] + H+ [cytosol] | several | - | WP_041652368.1 or (WP_013601107.1 and WP_041652368.1) | -
ARGtiDF | L-Arginine [extracellular space] <=> L-Arginine [cytosol] | several | - | WP_013600266.1 | -
Aspartate transport via proton symport (2 H) | L-Aspartate [extracellular space] + 2 H+ [extracellular space] => L-Aspartate [cytosol] + 2 H+ [cytosol] | several | - | WP_013602552.1 | -
Butyrate transport via proton symport, reversible | Butyrate (n-C4:0) [extracellular space] + H+ [extracellular space] <=> Butyrate (n-C4:0) [cytosol] + H+ [cytosol] | several | - | - | -
Benzoate transport (diffusion) | Benzoate [extracellular space] <=> Benzoate [cytosol] | several | - | none (spontaneous) | -
Citrate reversible transport via symport | Citrate [extracellular space] + H+ [extracellular space] => Citrate [cytosol] + H+ [cytosol] | several | - | WP_013600428.1 | -
CO2 transporter via diffusion | CO2 [extracellular space] <=> CO2 [cytosol] | several | - | none (spontaneous) | -
D lactate transport via proton symport | H+ [extracellular space] + D-Lactate [extracellular space] <=> H+ [cytosol] + D-Lactate [cytosol] | several | - | WP_013602076.1 | -
Deoxyribose transport via ABC system | ATP [cytosol] + H2O [cytosol] + Deoxyribose [extracellular space] => ADP [cytosol] + H+ [cytosol] + Phosphate [cytosol] + Deoxyribose [cytosol] | several | - | - | -
Ethanolamine transport via diffusion  extracellular | Ethanolamine [extracellular space] <=> Ethanolamine [cytosol] | several | - | - | -
Fumarate transport via proton symport (2 H) | Fumarate [extracellular space] + 2 H+ [extracellular space] => Fumarate [cytosol] + 2 H+ [cytosol] | several | - | WP_013602552.1 | -
Glyceraldehyde facilitated diffusion | D-Glyceraldehyde [extracellular space] <=> D-Glyceraldehyde [cytosol] | several | - | WP_013601061.1 or WP_013602098.1 | -
Glycolate transport via proton symport, reversible | Glycolate [extracellular space] + H+ [extracellular space] <=> Glycolate [cytosol] + H+ [cytosol] | several | - | WP_013602076.1 | -
Glycerol transport via channel | Glycerol [cytosol] <=> Glycerol [extracellular space] | several | - | WP_013601061.1 or WP_013602098.1 | -
Glycine reversible transport via proton symport | Glycine [extracellular space] + H+ [extracellular space] <=> Glycine [cytosol] + H+ [cytosol] | several | - | WP_013602770.1 | -
Guanine reversible transport via proton symport | Guanine [extracellular space] + H+ [extracellular space] => Guanine [cytosol] + H+ [cytosol] | several | - | WP_013599649.1 | -
H2O transport via diffusion | H2O [extracellular space] <=> H2O [cytosol] | several | - | WP_013601480.1 (can also be spontaneous) | -
H2St | Hydrogen sulfide [extracellular space] <=> Hydrogen sulfide [cytosol] | several | - | none (spontaneous) | -
Hypoxanthine reversible transport via proton symport | H+ [extracellular space] + Hypoxanthine [extracellular space] => H+ [cytosol] + Hypoxanthine [cytosol] | several | - | WP_013599649.1 | -
Potassium reversible transport  via proton symport | H+ [extracellular space] + Potassium [extracellular space] => H+ [cytosol] + Potassium [cytosol] | several | - | WP_013601752.1 or WP_035753125.1 or (WP_013602112.1 and WP_035753125.1) | -
L lactate reversible transport via proton symport | H+ [extracellular space] + L-Lactate [extracellular space] <=> H+ [cytosol] + L-Lactate [cytosol] | several | - | WP_013602076.1 | -
LYStiDF | L-Lysine [extracellular space] <=> L-Lysine [cytosol] | several | - | WP_013600266.1 | -
Malate transport via proton symport (2 H) | 2 H+ [extracellular space] + L-Malate [extracellular space] => 2 H+ [cytosol] + L-Malate [cytosol] | several | - | WP_013602552.1 | -
Sodium proton antiporter  HNA is 11 | Sodium [cytosol] + H+ [extracellular space] => H+ [cytosol] + Sodium [extracellular space] | several | - | WP_013599648.1 or WP_013602703.1 or WP_013602704.1 or WP_013602705.1 | -
Ammonia reversible transport | Ammonium [extracellular space] <=> Ammonium [cytosol] | several | - | WP_013602632.1 (can also be spontaneous) | -
NO transport (diffusion) | Nitric oxide [extracellular space] <=> Nitric oxide [cytosol] | several | - | - | -
O2 transport  diffusion | O2 [extracellular space] <=> O2 [cytosol] | several | - | none (spontaneous) | -
Ornithine transport via diffusion | Ornithine [extracellular space] <=> Ornithine [cytosol] | several | - | WP_013600266.1 | -
Phosphate reversible transport via symport | H+ [extracellular space] + Phosphate [extracellular space] <=> H+ [cytosol] + Phosphate [cytosol] | several | - | WP_013599512.1 | -
Pantothenate reversible transport via proton symport | H+ [extracellular space] + (R)-Pantothenate [extracellular space] <=> H+ [cytosol] + (R)-Pantothenate [cytosol] | several | - | WP_013600482.1 | -
L proline reversible transport via proton symport | H+ [extracellular space] + L-Proline [extracellular space] <=> H+ [cytosol] + L-Proline [cytosol] | several | - | WP_013599580.1 or WP_013600015.1 | -
Pyridoxine transport via diffusion | Pyridoxine [extracellular space] <=> Pyridoxine [cytosol] | several | - | - | -
Spermidine transport out via proton antiport | Spermidine [cytosol] + H+ [extracellular space] => H+ [cytosol] + Spermidine [extracellular space] | several | - | WP_013601410.1 | -
Succinate transport via proton symport (2 H) | 2 H+ [extracellular space] + Succinate [extracellular space] => 2 H+ [cytosol] + Succinate [cytosol] | several | - | WP_013602552.1 | -
Succinate transport via proton symport | H+ [extracellular space] + Succinate [extracellular space] <=> H+ [cytosol] + Succinate [cytosol] | several | - | WP_013602552.1 or WP_041652020.1 | -
Urea transport via facilitate diffusion | Urea [extracellular space] <=> Urea [cytosol] | several | - | WP_013601061.1 or WP_013602098.1 or WP_013602641.1 | -
Uridine transport in via proton symport | H+ [extracellular space] + Uridine [extracellular space] => H+ [cytosol] + Uridine [cytosol] | several | - | - | -
Xanthine reversible transport | Xanthine [extracellular space] <=> Xanthine [cytosol] | several | - | - | -

Genes: WP_013599469.1, WP_013602901.1, WP_013599764.1, WP_013600099.1, WP_013602770.1, WP_041652368.1, WP_013601107.1, WP_013600266.1, WP_013602552.1, WP_013600428.1, WP_013602076.1, WP_013601061.1, WP_013602098.1, WP_013599649.1, WP_013601480.1, WP_013601752.1, WP_035753125.1, WP_013602112.1, WP_013599648.1, WP_013602703.1, WP_013602704.1, WP_013602705.1, WP_013602632.1, WP_013599512.1, WP_013600482.1, WP_013599580.1, WP_013600015.1, WP_013601410.1, WP_041652020.1, WP_013602641.1

Subsystem: Transport, extracellular